flavin biosynthesis I (bacteria and plants)

Organism: Zea mays CML247
Source: MaizeGDB_E2P2_CML247 E2P2 pathway table (computationally predicted pathway/genome database)

Identifier: RIBOSYN2-PWY
Synonyms: riboflavin, FMN and FAD biosynthesis; vitamin B2 biosynthesis
Pathway class: Flavin Biosynthesis
Evidence in the reference record: experimental

Summary (from the reference record of this pathway):
General background: Riboflavin (vitamin B2) is produced exclusively in microorganisms and plants and has to be taken up by humans through their diet. In addition, a large amount of riboflavin is manufactured biotechnically to satisfy the need for this vitamin in human and animal nutrition and as a food colorant [PMID 16010344]. Riboflavin is the precursor for the flavocoenzymes FMN and FAD which constitute essential cofactors in crucial life processes in all organisms such as electron transport, photosynthesis, fatty acid oxidation and vitamin metabolism [PMID 16183635]. About the pathway: The biosynthesis of riboflavin is fed by two branches and is built from one molecule of GTP and two molecules of ribulose 5-phosphate. The first committed step in the pathway is catalyzed by GTP cyclohydrolase II which is a bifunctional enzyme also expressing 3,4-dihydroxy-2-butanone 4-phosphate synthase activity. Therefore the enzyme catalyzes the first steps in both branches, i.e. the formation of the pyrimidine and of the carbohydrate from GTP and ribulose-5-phosphate, respectively [PMID 7642114] [PMID 10783978]. The deamination of the reaction product 2,5-diamino-6-ribosylamino-4(3H)-pyrimidinone 5'-phosphate to form 5-amino-6-ribosylamino-2,4(1H,3H)-pyrimidinedione 5'-phosphate is carried out by diaminohydroxyphosphoribosylaminopyrimidine deaminase which activity has been demonstrated in Arabidopsis thaliana [PMID 15208317]. The further metabolization to 5-amino-6-ribitylamino-2,4(1H,3H)-pyrimidinedione occurs by the consecutive action of a reductase and a phosphatase which both have not yet been identified in Arabidopsis. The condensation of that pyrimidine derivative with 3,4-dihydroxy-2-butanone-4-phosphate (from the ribulose 5-phosphate branch) to afford 6,7-dimethyl-8-ribityllumazine is carried out by 6,7-dimethyl-8-ribityllumazine (DMRL) synthase [PMID 10419541], an enzyme with a complex structure of 60 identical 16.5-kDa subunits [PMID 10595538]. The following dismutation of 6,7-dimethyl-8-ribityllumazine to form riboflavin is catalyzed by riboflavin synthase. The dismutation side-product 5-amino-6-ribitylamino-2,4(1H,3H)-pyrimidinedione is than recycled and fed back to the riboflavin biosynthetic route [PMID 15927885]. Beyond the scope of riboflavin biosynthesis the formation of the flavocoenzymes FMN and FAD is catalyzed by two phosphotransferases, i.e. riboflavin kinase and FMN adenylyltransferase, respectively. The former enzyme has been identified and characterized in Arabidopsis actually demonstrating the bifunctional nature of the enzyme as riboflavin synthase/FMN hydrolase [PMID 16183635].

Reaction steps:
1. 4 H2O + GTP => 3 H+ + 2 phosphate + 2,5-diamino-6-(5-phospho-D-ribosylamino)pyrimidin-4(3H)-one + formate (EC 3.5.4.25; GTP-CYCLOHYDRO-II-RXN)
   enzyme: GTP cyclohydrolase II, encoded by Zm00023ab034600, Zm00023ab034610, Zm00023ab188040, Zm00023ab252040, Zm00023ab362130
2. H+ + H2O + 2,5-diamino-6-(5-phospho-D-ribosylamino)pyrimidin-4(3H)-one => 5-amino-6-(5-phospho-D-ribosylamino)uracil + ammonium (EC 3.5.4.26; RIBOFLAVINSYNDEAM-RXN)
   enzyme: diaminohydroxyphosphoribosylaminopyrimidine deaminase, encoded by Zm00023ab001620, Zm00023ab001640, Zm00023ab249430
3. 5-amino-6-(5-phospho-D-ribosylamino)uracil + NADPH + H+ => 5-amino-6-(5-phospho-D-ribitylamino)uracil + NADP+ (EC 1.1.1.193; RIBOFLAVINSYNREDUC-RXN)
   enzyme: 5-amino-6-(5-phosphoribosylamino)uracil reductase, encoded by Zm00023ab248440
4. 5-amino-6-(5-phospho-D-ribitylamino)uracil + H2O => 5-amino-6-(D-ribitylamino)uracil + phosphate (EC 3.1.3.104; RIBOPHOSPHAT-RXN)
   enzyme: 5-amino-6-(5-phospho-D-ribitylamino)uracil phosphatase, encoded by Zm00023ab033760, Zm00023ab099070, Zm00023ab173780, Zm00023ab290590, Zm00023ab426640, Zm00023ab442000
5. D-ribulose 5-phosphate => H+ + formate + 1-deoxy-L-glycero-tetrulose 4-phosphate (EC 4.1.99.12; DIOHBUTANONEPSYN-RXN)
   enzyme: 3,4-dihydroxy-2-butanone-4-phosphate synthase, encoded by Zm00023ab188040, Zm00023ab252040
6. 5-amino-6-(D-ribitylamino)uracil + 1-deoxy-L-glycero-tetrulose 4-phosphate => H+ + 6,7-dimethyl-8-(1-D-ribityl)lumazine + phosphate + 2 H2O (EC 2.5.1.78; LUMAZINESYN-RXN)
   enzyme: 6,7-dimethyl-8-ribityllumazine synthase, encoded by Zm00023ab070370, Zm00023ab445310
   follows step 4
7. H+ + 2 6,7-dimethyl-8-(1-D-ribityl)lumazine => 5-amino-6-(D-ribitylamino)uracil + riboflavin (EC 2.5.1.9; RIBOFLAVIN-SYN-RXN)
   enzyme: riboflavin synthase, encoded by Zm00023ab421850, Zm00023ab422040
8. ATP + riboflavin => FMN + ADP + H+ (EC 2.7.1.26; RIBOFLAVINKIN-RXN)
   enzyme: riboflavin kinase, encoded by Zm00023ab286610, Zm00023ab381650
9. FMN + ATP + H+ <=> FAD + diphosphate (EC 2.7.7.2; FADSYN-RXN)
   enzyme: FAD synthase, encoded by Zm00023ab063080, Zm00023ab131280, Zm00023ab131920, Zm00023ab343270

Genes (25): Zm00023ab034600, Zm00023ab034610, Zm00023ab188040, Zm00023ab252040, Zm00023ab362130, Zm00023ab001620, Zm00023ab001640, Zm00023ab249430, Zm00023ab248440, Zm00023ab033760, Zm00023ab099070, Zm00023ab173780, Zm00023ab290590, Zm00023ab426640, Zm00023ab442000, Zm00023ab070370, Zm00023ab445310, Zm00023ab421850, Zm00023ab422040, Zm00023ab286610, Zm00023ab381650, Zm00023ab063080, Zm00023ab131280, Zm00023ab131920, Zm00023ab343270
